A KEGG organism pathway
Organism: Helcobacillus massiliensis (Prokaryotes > Bacteria > Actinomycetota > Helcobacillus)
Projected from a reference pathway through KEGG orthologs, so not all of it need apply to this organism.
Only part of this genome's gene assignments is listed here.

[Reaction sequence 1]
Step 1: Tetrahydrofolate <=> 5,10-Methylenetetrahydrofolate. 5,10-Methylenetetrahydrofolate + Glycine + H2O <=> Tetrahydrofolate + L-Serine (R00945, EC 2.1.2.1). Catalysed by glycine hydroxymethyltransferase: glyA (R3I40_02285).
Step 2: 5,10-Methylenetetrahydrofolate <=> 5,10-Methenyltetrahydrofolate. 5,10-Methylenetetrahydrofolate + NADP+ <=> 5,10-Methenyltetrahydrofolate + NADPH (R01220, EC 1.5.1.5). Catalysed by methylenetetrahydrofolate dehydrogenase (NADP+) / methenyltetrahydrofolate cyclohydrolase: R3I40_02290.
Step 3: 5,10-Methenyltetrahydrofolate <=> 10-Formyltetrahydrofolate. 5,10-Methenyltetrahydrofolate + H2O <=> 10-Formyltetrahydrofolate + H+ (R01655, EC 3.5.4.9). Catalysed by methylenetetrahydrofolate dehydrogenase (NADP+) / methenyltetrahydrofolate cyclohydrolase: R3I40_02290.
Step 4: 10-Formyltetrahydrofolate <=> Tetrahydrofolate. Tetrahydrofolate + Formate + ATP <=> ADP + Orthophosphate + 10-Formyltetrahydrofolate (R00943, EC 6.3.4.3). Catalysed by formate--tetrahydrofolate ligase: R3I40_00655.

[Reaction sequence 2]
Step 1: Choline => Betaine aldehyde. Choline + Acceptor <=> Betaine aldehyde + Reduced acceptor (R01025, EC 1.1.99.1). Catalysed by choline dehydrogenase: betA (R3I40_08715).
Step 2: Betaine aldehyde => Betaine. Betaine aldehyde + NAD+ + H2O <=> Betaine + NADH + 2 H+ (R02565, EC 1.2.1.8). Catalysed by betaine-aldehyde dehydrogenase: R3I40_08710. Alternatively: Betaine aldehyde + NADP+ + H2O <=> Betaine + NADPH + 2 H+ (R02566, EC 1.2.1.8). Catalysed by betaine-aldehyde dehydrogenase: R3I40_08710.

[Further reactions]
* Betaine => N,N-Dimethylglycine. Betaine + L-Homocysteine <=> N,N-Dimethylglycine + L-Methionine (R02821, EC 2.1.1.5). Catalysed by betaine-homocysteine S-methyltransferase: R3I40_01245.
* L-Methionine => S-Adenosyl-L-methionine. Orthophosphate + Diphosphate + S-Adenosyl-L-methionine <=> ATP + L-Methionine + H2O (R00177, EC 2.5.1.6). Catalysed by S-adenosylmethionine synthetase: metK (R3I40_04535).
* Tetrahydrofolate <=> 5,10-Methylenetetrahydrofolate. [Protein]-S8-aminomethyldihydrolipoyllysine + Tetrahydrofolate <=> Dihydrolipoylprotein + 5,10-Methylenetetrahydrofolate + Ammonia (R04125, EC 2.1.2.10). Catalysed by glycine cleavage system T protein (aminomethyltransferase): gcvT (R3I40_06400).
* 5,10-Methylenetetrahydrofolate <=> Tetrahydrofolate. 5,10-Methylenetetrahydrofolate + dUMP + NADPH + H+ <=> Tetrahydrofolate + dTMP + NADP+ (R06613, EC 2.1.1.148). Catalysed by thymidylate synthase (FAD): thyX (R3I40_01645).
* 5,10-Methenyltetrahydrofolate => Folinic acid. Folinic acid <=> 5,10-Methenyltetrahydrofolate + H2O (R02300, EC 2.1.2.10). Catalysed by glycine cleavage system T protein (aminomethyltransferase): gcvT.
* Folinic acid => 5,10-Methenyltetrahydrofolate. ATP + Folinic acid + H+ <=> ADP + Orthophosphate + 5,10-Methenyltetrahydrofolate (R02301, EC 6.3.3.2). Catalysed by 5-formyltetrahydrofolate cyclo-ligase: R3I40_06120.
* 5,10-Methenyltetrahydrofolate => Tetrahydrofolate. 5'-Phosphoribosylglycinamide + 5,10-Methenyltetrahydrofolate + H2O <=> 5'-Phosphoribosyl-N-formylglycinamide + Tetrahydrofolate (R04326, EC 2.1.2.2). Catalysed by phosphoribosylglycinamide formyltransferase 1: purN (R3I40_07745).
* 10-Formyltetrahydrofolate <=> Tetrahydrofolate. 10-Formyltetrahydrofolate + 5'-Phosphoribosylglycinamide <=> Tetrahydrofolate + 5'-Phosphoribosyl-N-formylglycinamide (R04325, EC 2.1.2.2). Catalysed by phosphoribosylglycinamide formyltransferase 1: purN.
* 10-Formyltetrahydrofolate <=> Tetrahydrofolate. 10-Formyltetrahydrofolate + 1-(5'-Phosphoribosyl)-5-amino-4-imidazolecarboxamide <=> Tetrahydrofolate + 1-(5'-Phosphoribosyl)-5-formamido-4-imidazolecarboxamide (R04560, EC 2.1.2.3). Catalysed by phosphoribosylaminoimidazolecarboxamide formyltransferase / IMP cyclohydrolase: purH (R3I40_07740).

[Other genes on the map]
* gcvP (R3I40_06390): aminomethyl-transferring glycine dehydrogenase [K00281; EC 1.4.4.2]
* lpdA (R3I40_05230): dihydrolipoyl dehydrogenase [K00382; EC 1.8.1.4]
* gcvH (R3I40_06395): glycine cleavage system H protein [K02437]

The pathway described above: One carbon pool by folate - Helcobacillus massiliensis
KEGG pathway hmm00670
Class: Metabolism > Metabolism of cofactors and vitamins

[Modules complete in this genome]
* C1-unit interconversion, prokaryotes (M00140)
* Betaine biosynthesis, choline => betaine (M00555)
* Glycine cleavage system (M00621)
